# Nicotinate and nicotinamide metabolism - Belliella baltica
KEGG pathway bbd00760
Organism: Belliella baltica (Prokaryotes > Bacteria > Bacteroidota > Belliella)
The steps and any description are KEGG's general ones. This genome's genes are matched to them by orthology.
Class: Metabolism > Metabolism of cofactors and vitamins

NAD biosynthesis, aspartate => quinolinate => NAD (module M00115, partly present)
Step 1: L-Aspartate => Iminoaspartate. Reaction R00481 or R07410 or R07407. No gene is listed for this step.
Step 2: Iminoaspartate => Quinolinate. Reaction R04292. No gene is listed for this step.
Step 3: Quinolinate => Nicotinate D-ribonucleotide. Nicotinate D-ribonucleotide + Diphosphate + CO2 <=> Quinolinate + 5-Phospho-alpha-D-ribose 1-diphosphate (R03348, EC 2.4.2.19). Catalysed by nicotinate-nucleotide pyrophosphorylase (carboxylating): Belba_1161.
Step 4: Nicotinate D-ribonucleotide <=> Deamino-NAD+. ATP + Nicotinate D-ribonucleotide <=> Diphosphate + Deamino-NAD+ (R03005, EC 2.7.7.18). Catalysed by nicotinate-nucleotide adenylyltransferase: Belba_0434.
Step 5: Deamino-NAD+ => NAD+. ATP + Deamino-NAD+ + L-Glutamine + H2O <=> AMP + Diphosphate + NAD+ + L-Glutamate (R00257, EC 6.3.5.1). Catalysed by NAD+ synthase (glutamine-hydrolysing): Belba_3387.

Further reactions
Nicotinate => 6-Hydroxynicotinate. Nicotinate + H2O + 2 Ferricytochrome <=> 6-Hydroxynicotinate + 2 Ferrocytochrome + 2 H+ (R09473, EC 1.17.2.1). Catalysed by nicotinate dehydrogenase subunit A: Belba_3799; nicotinate dehydrogenase subunit B: Belba_3800.
Nicotinate D-ribonucleotide <=> Nicotinate. Nicotinate D-ribonucleotide + Diphosphate + ADP + Orthophosphate <=> Nicotinate + 5-Phospho-alpha-D-ribose 1-diphosphate + ATP + H2O + H+ (R01724, EC 6.3.4.21). Catalysed by nicotinate phosphoribosyltransferase: Belba_2481.
Nicotinate D-ribonucleotide => Nicotinate D-ribonucleoside. Nicotinate D-ribonucleotide + H2O <=> Nicotinate D-ribonucleoside + Orthophosphate (R03346, EC 3.1.3.5). Catalysed by 5'-nucleotidase: Belba_3880; 5'/3'-nucleotidase: Belba_3352.
Nicotinate D-ribonucleoside <=> Nicotinate. Nicotinate D-ribonucleoside + Orthophosphate <=> Nicotinate + alpha-D-Ribose 1-phosphate + H+ (R02295, EC 2.4.2.1). Catalysed by purine-nucleoside phosphorylase: Belba_0458, Belba_1659.
Nicotinamide => Nicotinate. Nicotinamide + H2O <=> Nicotinate + Ammonia (R01268, EC 3.5.1.19). Catalysed by nicotinamidase/pyrazinamidase: Belba_2483.
Nicotinamide D-ribonucleotide <=> NAD+. ATP + Nicotinamide D-ribonucleotide <=> Diphosphate + NAD+ (R00137, EC 2.7.7.18). Catalysed by nicotinate-nucleotide adenylyltransferase: Belba_0434.
NAD+ => NADP+. ATP + NAD+ <=> ADP + NADP+ (R00104, EC 2.7.1.23). Catalysed by NAD+ kinase: Belba_1471.
NAD+ <=> NADP+. NADPH + NAD+ + H+ <=> NADP+ + NADH + H+ (R13176, EC 7.1.1.1). Catalysed by proton-translocating NAD(P)+ transhydrogenase subunit alpha: Belba_3466, Belba_3467; proton-translocating NAD(P)+ transhydrogenase subunit beta: Belba_3468.
Nicotinamide D-ribonucleotide => Nicotinamide-beta-riboside. Nicotinamide D-ribonucleotide + H2O <=> Nicotinamide-beta-riboside + Orthophosphate (R02323, EC 3.1.3.5). Catalysed by 5'-nucleotidase: Belba_3880; 5'/3'-nucleotidase: Belba_3352.
Nicotinamide-beta-riboside <=> Nicotinamide. Nicotinamide-beta-riboside + Orthophosphate <=> Nicotinamide + alpha-D-Ribose 1-phosphate (R02294, EC 2.4.2.1). Catalysed by purine-nucleoside phosphorylase: Belba_0458, Belba_1659.
